Pinene, camphor and geraniol degradation - Streptomyces alfalfae
KEGG pathway ssia00907
Organism: Streptomyces alfalfae (Prokaryotes > Bacteria > Actinomycetota > Streptomyces)
Projected from a reference pathway through KEGG orthologs, so not all of it need apply to this organism.
Class: Metabolism > Metabolism of terpenoids and polyketides

Reactions:
3-Hydroxy-3-(4-methylpent-3-en-1-yl)glutaryl-CoA => 7-Methyl-3-oxo-6-octenoyl-CoA. 3-Hydroxy-3-(4-methylpent-3-en-1-yl)glutaryl-CoA <=> 7-Methyl-3-oxo-6-octenoyl-CoA + Acetate (R08090, EC 4.1.3.4). Catalysed by hydroxymethylglutaryl-CoA lyase: A7J05_23370.
7-Methyl-3-oxo-6-octenoyl-CoA => 5-Methylhex-4-enoyl-CoA. 7-Methyl-3-oxo-6-octenoyl-CoA + CoA <=> 5-Methylhex-4-enoyl-CoA + Acetyl-CoA (R08091, EC 2.3.1.16). Catalysed by acetyl-CoA acyltransferase: A7J05_05490, A7J05_08885, A7J05_25225, A7J05_25330.
(2E)-5-Methylhexa-2,4-dienoyl-CoA => 3-Hydroxy-5-methylhex-4-enoyl-CoA. (2E)-5-Methylhexa-2,4-dienoyl-CoA + H2O <=> 3-Hydroxy-5-methylhex-4-enoyl-CoA (R08093, EC 4.2.1.17). Catalysed by enoyl-CoA hydratase: A7J05_11550; 3-hydroxyacyl-CoA dehydrogenase / enoyl-CoA hydratase / 3-hydroxybutyryl-CoA epimerase: A7J05_05270.
3-Hydroxy-5-methylhex-4-enoyl-CoA => 5-Methyl-3-oxo-4-hexenoyl-CoA. 3-Hydroxy-5-methylhex-4-enoyl-CoA + NAD+ <=> 5-Methyl-3-oxo-4-hexenoyl-CoA + NADH + H+ (R08094, EC 1.1.1.35). Catalysed by 3-hydroxyacyl-CoA dehydrogenase / enoyl-CoA hydratase / 3-hydroxybutyryl-CoA epimerase: A7J05_05270.
5-Methyl-3-oxo-4-hexenoyl-CoA => 3-Methylcrotonyl-CoA. 5-Methyl-3-oxo-4-hexenoyl-CoA + CoA <=> 3-Methylcrotonyl-CoA + Acetyl-CoA (R08095, EC 2.3.1.16). Catalysed by acetyl-CoA acyltransferase: A7J05_05490, A7J05_08885, A7J05_25225, A7J05_25330.
cis-2-Methyl-5-isopropylhexa-2,5-dienoyl-CoA => 3-Hydroxy-2,6-dimethyl-5-methylene-heptanoyl-CoA. cis-2-Methyl-5-isopropylhexa-2,5-dienoyl-CoA + H2O <=> 3-Hydroxy-2,6-dimethyl-5-methylene-heptanoyl-CoA (R06411, EC 4.2.1.17). Catalysed by enoyl-CoA hydratase: A7J05_11550; 3-hydroxyacyl-CoA dehydrogenase / enoyl-CoA hydratase / 3-hydroxybutyryl-CoA epimerase: A7J05_05270.
trans-2-Methyl-5-isopropylhexa-2,5-dienoyl-CoA => 3-Hydroxy-2,6-dimethyl-5-methylene-heptanoyl-CoA. trans-2-Methyl-5-isopropylhexa-2,5-dienoyl-CoA + H2O <=> 3-Hydroxy-2,6-dimethyl-5-methylene-heptanoyl-CoA (R06412, EC 4.2.1.17). Catalysed by enoyl-CoA hydratase: A7J05_11550; 3-hydroxyacyl-CoA dehydrogenase / enoyl-CoA hydratase / 3-hydroxybutyryl-CoA epimerase: A7J05_05270.
